One subsystem of EMBL GEMs Halomonas huangheensis BJGMM B45, a genome-scale metabolic model of Halomonas huangheensis BJGMM B45: 4 reactions and 1 gene.
The model file names no subsystems; reactions are grouped by the subsystem or pathway that their identifiers have in BiGG, VMH, KEGG or MetaCyc, so a group may be only a fragment of its pathway.

- CoA + 4 H+ + O-Succinylbenzoyl-CoA ⇌ Succinyl-CoA + Benzoyl-CoA in the cytosol. Benzoylsuccinyl-CoA thiolase, no gene assigned.
- 4 H+ + Succinyl-CoA + Benzoate ⇌ Succinate + Benzoyl-CoA in the cytosol. Succinyl:benzoate CoA transferase, no gene assigned.
- H2O + NAD+ + Benzaldehyde → 2 H+ + NADH + Benzoate in the cytosol. Benzaldehyde dehydrogenase (EC 1.2.1.29), encoded by WP_031208441.1.
- H2O + NAD+ + 4-Hydroxybenzaldehyde → 4-Hydroxybenzoate + 2 H+ + NADH in the cytosol. VNDH 2 (EC 1.2.1.64), encoded by WP_031208441.1.

Subsystem: Aromatic Compound degradation